Organism: Thermosipho africanus TCF52B, genome GCF_000021285.1 (Thermotogota); 1 of 2 orthologous groups of one pathway present.

- AdhE, Succinate-semialdehyde dehydrogenase (COG1012; EC 1.2.1.16): THA_RS00630 (WP_012579361.1, 445 aa)
  (1) succinate semialdehyde + NADP(+) + H2O = succinate + NADPH + 2 H(+). (2) succinate semialdehyde + NAD(+) + H2O = succinate + NADH + 2 H(+)
Not found in this genome: PutA (COG0506)

Pathway or system: Proline degradation.
